Aminobenzoate degradation in unclassified Lachnospiraceae (metagenomic species pangenome msp_0365)
Subsystem of Gut microbiome atlas model msp_0365, a genome-scale metabolic model of unclassified Lachnospiraceae (metagenomic species pangenome msp_0365). It holds 3 reactions.
The model file names no subsystems; reactions are grouped by the subsystem or pathway that their identifiers have in BiGG, VMH, KEGG or MetaCyc, so a group may be only a fragment of its pathway.

- H2O + 4-Nitrophenyl phosphate => Phosphate + H+ + PNP in the cytosol. 4-Nitrophenyl phosphate phosphohydrolase (EC 3.1.3.1, 3.1.3.2, 3.1.3.41), no gene assigned.
- NADPH + H+ + Chinone => NADP + Quinol in the cytosol. NADPH:p-benzoquinone oxidoreductase (EC 1.6.5.6, 1.6.5.2), no gene assigned.
- Acetyl-CoA + 3-Hydroxy-5-oxohexanoate <=> Acetate + 3-Hydroxy-5-oxohexanoyl-CoA in the cytosol. 3-hydroxy-5-oxohexanoyl-CoA:acetate CoA-transferase (EC 2.8.3.8), no gene assigned.